MapMan bin: DNA damage response > DNA repair polymerase activities > DNA polymerase (REV1)
Species: Physcomitrium patens
Database: MapMan bin assignment (PLAZA 5.0)
Identifier: 14.2.5
Parent bin: DNA damage response > DNA repair polymerase activities

Genes assigned to this bin (1):
- LOC112275095 (translesion synthesis protein REV1)
